Organism: Pan troglodytes

Ligands in cell-cell communication lists:
- CD70: listed by ConnectomeDB2025; inferred from the human pair; PMID 15723067, 7479974, 8120384, 8186199, 9767422, 9862673

Receptor: CD27